Oxidative phosphorylation in Luteimonas wenzhouensis

Class: Energy metabolism. Proteins placed by automatic annotation (unreviewed entries).

Member: cytochrome-c oxidase (EC 7.1.1.9). Genes: ctaD (FQY79_13520, A0A5C5TUQ6), ctaD (FQY79_11105, A0A5C5TYL3), ccoN (FQY79_00555, A0A5C5U5Q0)
  4 Fe(II)-[cytochrome c] + O2 + 8 H(+)(in) = 4 Fe(III)-[cytochrome c] + 2 H2O + 4 H(+)(out) [RHEA:11436]
Other members. Genes: ccoP (FQY79_00570, A0A5C5U6Z6)
